One subsystem of Gut microbiome atlas model msp_1219, a genome-scale metabolic model of Veillonella rogosae (metagenomic species pangenome msp_1219): 3 reactions.
The model file names no subsystems; reactions are grouped by the subsystem or pathway that their identifiers have in BiGG, VMH, KEGG or MetaCyc, so a group may be only a fragment of its pathway.

1. D-Ribulose 1,5-bisphosphate carboxy-lyase (dimerizing), EC 4.1.1.39
   H2O + CO2 + D-Ribulose 1,5-bisphosphate -> 2 H+ + 2 3-Phosphoglycerate  (cytosol)

2. D-Fructose 6-phosphate:D-glyceraldehyde-3-phosphate glycolaldehyde, EC 2.2.1.1
   D-fructose-6-phosphate + Glyceraldehyde3-phosphate <-> D-Xylulose5-phosphate + D-Erythrose4-phosphate  (cytosol)

3. Sedoheptulose 1,7-bisphosphate D-glyceraldehyde-3-phosphate-lyase, EC 4.1.2.13
   Sedoheptulose 1,7-bisphosphate <-> Glycerone-phosphate + D-Erythrose4-phosphate  (cytosol)

Subsystem: Carbon fixation in photosynthetic organisms